Enzyme classification > EC_3 hydrolases > EC_3.4 hydrolase acting on peptide bond (peptidase)
Elaeis guineensis, MapMan bin assignment (PLAZA 5.0)

Identifier: 50.3.4
Parent bin: Enzyme classification > EC_3 hydrolases

Genes assigned to this bin (12):
- p5.00_sc00004_p0172
- p5.00_sc00004_p0173
- p5.00_sc00017_p0147
- p5.00_sc00023_p0106
- p5.00_sc00027_p0183
- p5.00_sc00028_p0135
- p5.00_sc00048_p0082
- p5.00_sc00074_p0034
- p5.00_sc00106_p0018
- p5.00_sc00106_p0019
- p5.00_sc00126_p0003
- p5.00_sc02651_p0001
